# Xylene degradation - Vagococcus hydrophili
KEGG pathway vhy00622
Organism: Vagococcus hydrophili (Prokaryotes > Bacteria > Bacilli > Vagococcus)
Derived from the reference map by orthology, which does not show that the pathway is active here.
Class: Metabolism > Xenobiotics biodegradation and metabolism

Reactions
- 4-Methylcatechol => 2-Hydroxy-5-methyl-cis,cis-muconic semialdehyde. 4-Methylcatechol + Oxygen <=> 2-Hydroxy-5-methyl-cis,cis-muconic semialdehyde (R05295, EC 1.13.11.2). Catalysed by catechol 2,3-dioxygenase: G7082_01840, G7082_11040.
- 2-Hydroxy-5-methyl-cis,cis-muconate <=> 2-Oxo-5-methyl-cis-muconate (R05389, EC 5.3.2.6). Catalysed by 4-oxalocrotonate tautomerase: G7082_01040.
- 2,3-Dihydroxytoluene => 2-Hydroxy-6-keto-2,4-heptadienoate. 2,3-Dihydroxytoluene + Oxygen <=> 2-Hydroxy-6-keto-2,4-heptadienoate (R04089, EC 1.13.11.2). Catalysed by catechol 2,3-dioxygenase: G7082_01840, G7082_11040.
